Organism: Vagococcus bubulae. Proteins placed by automatic annotation (unreviewed entries).

Sub-pathway: NH(3) and pyruvate from L-alanine
Step 1 of 1: alanine dehydrogenase (EC 1.4.1.1). Genes: CBF36_06330 (A0A429ZKP4)
  L-alanine + NAD(+) + H2O = pyruvate + NH4(+) + NADH + H(+) [RHEA:18405]

Pathway: L-alanine degradation via dehydrogenase pathway (amino-acid degradation) in Vagococcus bubulae.
